Pathway: Biosynthesis of various plant secondary metabolites - Streptomyces gardneri
KEGG pathway sgx00999
Organism: Streptomyces gardneri (Prokaryotes > Bacteria > Actinomycetota > Streptomyces)
Projected from a reference pathway through KEGG orthologs, so not all of it need apply to this organism.
Class: Metabolism > Biosynthesis of other secondary metabolites

Reactions:
* L-Methionine => S-Adenosyl-L-methionine. Orthophosphate + Diphosphate + S-Adenosyl-L-methionine <=> ATP + L-Methionine + H2O (R00177, EC 2.5.1.6). Catalysed by S-adenosylmethionine synthetase: H4W23_07250, H4W23_25470.
* cis-beta-D-Glucosyl-2-hydroxycinnamate => cis-2-Hydroxycinnamate. cis-beta-D-Glucosyl-2-hydroxycinnamate + H2O <=> cis-2-Hydroxycinnamate + D-Glucose (R04998, EC 3.2.1.21). Catalysed by beta-glucosidase: H4W23_33775, H4W23_39475, H4W23_06335, H4W23_12435, H4W23_25515, H4W23_27125; beta-glucosidase: H4W23_33540, H4W23_36955, H4W23_39505, H4W23_04950, H4W23_04980.
